Prephenate biosynthesis in Azonexus hydrophilus

Class: Metabolic intermediate biosynthesis. Proteins placed by automatic annotation (unreviewed entries).

Sub-pathway: prephenate from chorismate
Step 1 of 1: chorismate mutase (EC 5.4.99.5); prephenate dehydratase (EC 4.2.1.51). Genes: BJN45_04805 (A0A1R1I741)
  chorismate = prephenate [RHEA:13897]
  prephenate + H(+) = 3-phenylpyruvate + CO2 + H2O [RHEA:21648]
